GMP biosynthesis in Trichococcus palustris

Class: Purine metabolism. Proteins placed by automatic annotation (unreviewed entries).

Sub-pathway: GMP from XMP (L-Gln route)
Step 1 of 1: GMP synthase (glutamine-hydrolyzing) (EC 6.3.5.2). Genes: guaA (Tpal_93, A0A143Y891)
  XMP + L-glutamine + ATP + H2O = GMP + L-glutamate + AMP + diphosphate + 2 H(+) [RHEA:11680]
